Peptidoglycan biosynthesis in Chitinophaga niastensis

Class: Cell wall biogenesis. Proteins placed by automatic annotation (unreviewed entries).

Member: D-alanine--D-alanine ligase (EC 6.3.2.4). Genes: ddl (CLV51_103459, A0A2P8HJY1)
  2 D-alanine + ATP = D-alanyl-D-alanine + ADP + phosphate + H(+) [RHEA:11224]
Member: UDP-N-acetylmuramate dehydrogenase (EC 1.3.1.98). Genes: murB (CLV51_1111, A0A2P8H8X4)
  UDP-N-acetyl-alpha-D-muramate + NADP(+) = UDP-N-acetyl-3-O-(1-carboxyvinyl)-alpha-D-glucosamine + NADPH + H(+) [RHEA:12248]
Member: glutamate racemase (EC 5.1.1.3). Genes: murI (CLV51_102561, A0A2P8HNA6)
  L-glutamate = D-glutamate [RHEA:12813]
Member: UDP-N-acetylmuramoyl-L-alanine--D-glutamate ligase (EC 6.3.2.9). Genes: murD (CLV51_1011460, A0A2P8HV64)
  UDP-N-acetyl-alpha-D-muramoyl-L-alanine + D-glutamate + ATP = UDP-N-acetyl-alpha-D-muramoyl-L-alanyl-D-glutamate + ADP + phosphate + H(+) [RHEA:16429]
Member: UDP-N-acetylglucosamine 1-carboxyvinyltransferase (EC 2.5.1.7). Genes: murA (CLV51_101358, A0A2P8HS54)
  phosphoenolpyruvate + UDP-N-acetyl-alpha-D-glucosamine = UDP-N-acetyl-3-O-(1-carboxyvinyl)-alpha-D-glucosamine + phosphate [RHEA:18681]
Member: UDP-N-acetylmuramate--L-alanine ligase (EC 6.3.2.8). Genes: murC (CLV51_1011457, A0A2P8HV53)
  UDP-N-acetyl-alpha-D-muramate + L-alanine + ATP = UDP-N-acetyl-alpha-D-muramoyl-L-alanine + ADP + phosphate + H(+) [RHEA:23372]
Member: UDP-N-acetylmuramoyl-L-alanyl-D-glutamate--2,6-diaminopimelate ligase (EC 6.3.2.13). Genes: murE (CLV51_1011462, A0A2P8HV97)
  UDP-N-acetyl-alpha-D-muramoyl-L-alanyl-D-glutamate + meso-2,6-diaminopimelate + ATP = UDP-N-acetyl-alpha-D-muramoyl-L-alanyl-gamma-D-glutamyl-meso-2,6-diaminopimelate + ADP + phosphate + H(+) [RHEA:23676]
Member: peptidoglycan glycosyltransferase (EC 2.4.99.28). Genes: mtgA (CLV51_101658, A0A2P8HSX9)
  [GlcNAc-(1->4)-Mur2Ac(oyl-L-Ala-gamma-D-Glu-L-Lys-D-Ala-D-Ala)](n)-di-trans,octa-cis-undecaprenyl diphosphate + beta-D-GlcNAc-(1->4)-Mur2Ac(oyl-L-Ala-gamma-D-Glu-L-Lys-D-Ala-D-Ala)-di-trans,octa-cis-undecaprenyl diphosphate = [GlcNAc-(1->4)-Mur2Ac(oyl-L-Ala-gamma-D-Glu-L-Lys-D-Ala-D-Ala)](n+1)-di-trans,octa-cis-undecaprenyl diphosphate + di-trans,octa-cis-undecaprenyl diphosphate + H(+) [RHEA:23708]
Member: UDP-N-acetylmuramoyl-tripeptide--D-alanyl-D-alanine ligase (EC 6.3.2.10). Genes: murF (CLV51_1011121, A0A2P8HUC0)
  D-alanyl-D-alanine + UDP-N-acetyl-alpha-D-muramoyl-L-alanyl-gamma-D-glutamyl-meso-2,6-diaminopimelate + ATP = UDP-N-acetyl-alpha-D-muramoyl-L-alanyl-gamma-D-glutamyl-meso-2,6-diaminopimeloyl-D-alanyl-D-alanine + ADP + phosphate + H(+) [RHEA:28374]
Member: phospho-N-acetylmuramoyl-pentapeptide-transferase (EC 2.7.8.13). Genes: mraY (CLV51_1011461, A0A2P8HV65)
  UDP-N-acetyl-alpha-D-muramoyl-L-alanyl-gamma-D-glutamyl-meso-2,6-diaminopimeloyl-D-alanyl-D-alanine + di-trans,octa-cis-undecaprenyl phosphate = di-trans,octa-cis-undecaprenyl diphospho-N-acetyl-alpha-D-muramoyl-L-alanyl-D-glutamyl-meso-2,6-diaminopimeloyl-D-alanyl-D-alanine + UMP [RHEA:28386]
Member: undecaprenyldiphospho-muramoylpentapeptide beta-N-acetylglucosaminyltransferase (EC 2.4.1.227). Genes: murG (CLV51_1011458, A0A2P8HVC3)
  di-trans,octa-cis-undecaprenyl diphospho-N-acetyl-alpha-D-muramoyl-L-alanyl-D-glutamyl-meso-2,6-diaminopimeloyl-D-alanyl-D-alanine + UDP-N-acetyl-alpha-D-glucosamine = di-trans,octa-cis-undecaprenyl diphospho-[N-acetyl-alpha-D-glucosaminyl-(1->4)]-N-acetyl-alpha-D-muramoyl-L-alanyl-D-glutamyl-meso-2,6-diaminopimeloyl-D-alanyl-D-alanine + UDP + H(+) [RHEA:31227]
Other members. Genes: CLV51_11130 (A0A2P8H8T5), CLV51_103124 (A0A2P8HIV0), CLV51_102649 (A0A2P8HNI9), CLV51_101442 (A0A2P8HSD5), CLV51_101414 (A0A2P8HSD6)
